Multi-process regulation > ppGpp (hyperphosphorylated guanylate) signalling > ppGpp hydrolase (RSH1)
Coffea canephora, MapMan bin assignment (PLAZA 5.0)

Identifier: 27.13.3
Parent bin: Multi-process regulation > ppGpp (hyperphosphorylated guanylate) signalling

Genes assigned to this bin (1):
- Cc01_g21070
